TGF-beta signaling pathway - Vespula pensylvanica (western yellowjacket)
KEGG pathway vps04350
Organism: Vespula pensylvanica (western yellowjacket) (Eukaryotes > Animals > Insects > Hymenoptera)
Derived from the reference map by orthology, which does not show that the pathway is active here.
Class: Environmental Information Processing > Signal transduction

The transforming growth factor-beta (TGF-beta) family members, which include TGF-betas, activins and bone morphogenetic proteins (BMPs), are structurally related secreted cytokines found in species ranging from worms and insects to mammals. A wide spectrum of cellular functions such as proliferation, apoptosis, differentiation and migration are regulated by TGF-beta family members. TGF-beta family member binds to the Type II receptor and recruits Type I, whereby Type II receptor phosphorylates and activates Type I. The Type I receptor, in turn, phosphorylates receptor-activated Smads ( R-Smads: Smad1, Smad2, Smad3, Smad5, and Smad8). Once phosphorylated, R-Smads associate with the co-mediator Smad, Smad4, and the heteromeric complex then translocates into the nucleus. In the nucleus, Smad complexes activate specific genes through cooperative interactions with other DNA-binding and coactivator (or co-repressor) proteins.

[Interactions and regulation (reference wiring, genes placed by orthology)]
- 122635513 [BMP4] activates tkv/sax.
- tkv/sax binds wit and fra.
- Actbeta activates tkv/sax.
- 122633291 [NBL1] inhibits gbb/122635513 [BMP4].
- gbb/122635513 [BMP4] activates wit.
- sog inhibits gbb/122635513 [BMP4].
- 122634811 [BAMBI] inhibits tkv/sax.
- Med induces expression of emc.
- rl inhibits Smox.
- Smox activates Med.
- MAN1 inhibits Smox.
- 122634811 [BAMBI] inhibits babo.
- babo activates Smox by phosphorylation.
- Dad inhibits Smox.
- Dad binds Smurf.
- Smurf inhibits babo.
- Sara dissociates from Smox.
- The complex of Med + Smox activates the complex of Dp + 122633156 [E2F4_5] + 122634075 [RBL1].
- The complex of Dp + 122633156 [E2F4_5] + 122634075 [RBL1] represses expression of Myc.
- The complex of SkpA + Cul1 + Roc1a inhibits Smox.
- 122630803 [SKI] binds the complex of Smr + HDAC1 + Sin3A.
- The complex of 122630803 [SKI] + Smr + HDAC1 + Sin3A inhibits Med.
- 122638171 [TGIF1] inhibits Smox.
- 122633016 [FST] inhibits Actbeta.
- Actbeta activates put.
- 122634811 [BAMBI] inhibits sax.
- sax activates Smox by phosphorylation.
- Rho1 activates 122635245 [ROCK1].
- mts/Pp2A-29B activates 122631703 [RPS6KB]/122631888 [RPS6KB] by dephosphorylation.

[Genes]
- emc (122627078): DNA-binding protein inhibitor ID-3 [K17696]
- 122627649
- gbb (122628452): protein 60A [K16621]
- Smurf (122628531): E3 ubiquitin-protein ligase SMURF2 isoform X1 [K04678; EC 2.3.2.26]
- Dp (122628898): transcription factor Dp-1 [K04683]
- Pp2A-29B (122629063): serine/threonine-protein phosphatase 2A 65 kDa regulatory subunit A alpha isoform isoform X1 [K03456]
- 122629124
- babo (122629525): TGF-beta receptor type-1 isoform X1 [K04674; EC 2.7.11.30]
- 122629724: thrombospondin type-1 domain-containing protein 4-like isoform X1 [K23377]
- wit (122630063): bone morphogenetic protein receptor type-2 isoform X1 [K04671; EC 2.7.11.30]
- Smox (122630280): mothers against decapentaplegic homolog 3 [K23605]
- 122630803: ski oncogene [K26503]
- Med (122630811): mothers against decapentaplegic homolog 4 isoform X1 [K04501]
- sax (122631039): activin receptor type-1-like isoform X1 [K04675; EC 2.7.11.30]
- 122631703: ribosomal protein S6 kinase beta-1-like [K04688; EC 2.7.11.1]
- 122631888: ribosomal protein S6 kinase beta-1-like [K04688; EC 2.7.11.1]
- Sara (122631960): zinc finger FYVE domain-containing protein 9 isoform X1 [K04679]
- Dad (122631969): uncharacterized protein LOC122631969 [K04677]
- tkv (122632314): bone morphogenetic protein receptor type-1B isoform X1 [K13578; EC 2.7.11.30]
- Cul1 (122632438): cullin-1 isoform X1 [K03347]
- Actbeta (122632473): inhibin beta chain [K22687]
- Rho1 (122632911): ras-like GTP-binding protein Rho1 isoform X1 [K04513]
- 122633016: follistatin-A isoform X1 [K04661]
- 122633156: transcription factor E2F4-like isoform X1 [K04682]
- 122633291: uncharacterized protein LOC122633291 [K19558]
- mts (122633451): serine/threonine-protein phosphatase 2A catalytic subunit alpha isoform [K04382; EC 3.1.3.16]
- Myc (122633645): myb-like protein AA [K04377]
- rl (122633651): mitogen-activated protein kinase 1 [K04371; EC 2.7.11.24]
- fra (122633800): neogenin isoform X1 [K06766]
- 122634075: retinoblastoma-like protein 1 isoform X1 [K04681]
- HDAC1 (122634468): histone deacetylase HDAC1 [K06067; EC 3.5.1.98]
- 122634811: BMP and activin membrane-bound inhibitor homolog [K10162]
- Sin3A (122634999): paired amphipathic helix protein Sin3a isoform X1 [K11644]
- 122635245: Rho-associated protein kinase 1 [K04514; EC 2.7.11.39]
- 122635294: thrombospondin type-1 domain-containing protein 4-like isoform X1 [K23377]
- 122635513: protein decapentaplegic-like isoform X1 [K04662]
- Roc1a (122636059): RING-box protein 1A [K03868; EC 2.3.2.32]
- Smr (122636981): uncharacterized protein LOC122636981 isoform X1 [K04650]
- MAN1 (122637001): inner nuclear membrane protein Man1 isoform X1 [K19410]
- 122637304: histone lysine acetyltransferase CREBBP [K04498; EC 2.3.1.48]
- SkpA (122637340): S-phase kinase-associated protein 1 [K03094]
- sog (122637367): dorsal-ventral patterning protein Sog isoform X1 [K04657]
- put (122637753): activin receptor type-2B [K13596; EC 2.7.11.30]
- 122638171: homeobox protein AKR-like isoform X1 [K19383]
